Organism: Mus musculus (translated from human by orthology)

Regulation collected from pathway and interaction resources:
Il18r1 (Interleukin-18 receptor 1) acts on [this gene product] [Cellinker; PMID 32589946]
Lilra6 acts on [this gene product] [Cellinker; PMID 32589946]
Lrrc4 (Leucine-rich repeat-containing protein 4) acts on [this gene product] [Cellinker; PMID 32589946]
Pira12 acts on [this gene product] [Cellinker; PMID 32589946]
Pira13 acts on [this gene product] [Cellinker; PMID 32589946]
Pira2 acts on [this gene product] [Cellinker; PMID 32589946]

Target: Neto2
Identifier: Q8BNJ6
Protein name: Neuropilin and tolloid-like protein 2